N-acetylneuraminate degradation in Spermophilus dauricus

Class: Amino-sugar metabolism. Proteins placed by automatic annotation (unreviewed entries).

Sub-pathway: D-fructose 6-phosphate from N-acetylneuraminate
Step 4 of 5: N-acetylglucosamine-6-phosphate deacetylase (EC 3.5.1.25). Genes: ENSSDAG00000009661.1 (A0A8C9PQ96)
  N-acetyl-D-glucosamine 6-phosphate + H2O = D-glucosamine 6-phosphate + acetate [RHEA:22936]

Not placed at a step:
Member: N-acylglucosamine 2-epimerase (EC 5.1.3.8). Genes: ENSSDAG00000003432.1 (A0A8C9P5Z5)
  an N-acyl-D-glucosamine = an N-acyl-D-mannosamine [RHEA:19033]
